Organism: Sphingomonas suaedae. Proteins placed by automatic annotation (unreviewed entries).

Member: glucose-6-phosphate isomerase (EC 5.3.1.9). Genes: pgi (FPZ54_12970, A0A518RHB1)
  alpha-D-glucose 6-phosphate = beta-D-fructose 6-phosphate [RHEA:11816]
Member: triose-phosphate isomerase (EC 5.3.1.1). Genes: tpiA (FPZ54_05310, A0A518RDF1)
  D-glyceraldehyde 3-phosphate = dihydroxyacetone phosphate [RHEA:18585]
Member: phosphoenolpyruvate carboxykinase (ATP) (EC 4.1.1.49). Genes: pckA (FPZ54_18910, A0A518RK93)
  oxaloacetate + ATP = phosphoenolpyruvate + ADP + CO2 [RHEA:18617]

Pathway: gluconeogenesis (carbohydrate biosynthesis) in Sphingomonas suaedae.
